Organism: Sandaracinus amylolyticus. Proteins placed by automatic annotation (unreviewed entries).

Sub-pathway: CMP-3-deoxy-D-manno-octulosonate from 3-deoxy-D-manno-octulosonate and CTP
Step 1 of 1: 3-deoxy-manno-octulosonate cytidylyltransferase (EC 2.7.7.38). Genes: kdsB (DB32_006809, A0A0F6YMU1)
  3-deoxy-alpha-D-manno-oct-2-ulosonate + CTP = CMP-3-deoxy-beta-D-manno-octulosonate + diphosphate [RHEA:23448]

Pathway: CMP-3-deoxy-D-manno-octulosonate biosynthesis (nucleotide-sugar biosynthesis) in Sandaracinus amylolyticus.
